Steroid biosynthesis - Paraburkholderia dioscoreae
KEGG pathway pdio00100
Organism: Paraburkholderia dioscoreae (Prokaryotes > Bacteria > Betaproteobacteria > Paraburkholderia)
Projected from a reference pathway through KEGG orthologs, so not all of it need apply to this organism.
Class: Metabolism > Lipid metabolism

[Reactions]
- trans,trans-Farnesyl diphosphate => Presqualene diphosphate. 2 trans,trans-Farnesyl diphosphate <=> Diphosphate + Presqualene diphosphate (R00702, EC 2.5.1.21). Catalysed by farnesyl-diphosphate farnesyltransferase: PDMSB3_2935.1.
- Presqualene diphosphate => Squalene. Presqualene diphosphate + NADPH + H+ <=> Diphosphate + Squalene + NADP+ (R02872, EC 2.5.1.21). Catalysed by farnesyl-diphosphate farnesyltransferase: PDMSB3_2935.1.
